Coenzyme A biosynthesis in Ramlibacter rhizophilus

Class: Cofactor biosynthesis. Proteins placed by automatic annotation (unreviewed entries).

Sub-pathway: CoA from (R)-pantothenate
Step 1 of 5: pantothenate kinase (EC 2.7.1.33). Genes: coaX (EZ242_10930, A0A4Z0BK10)
  (R)-pantothenate + ATP = (R)-4'-phosphopantothenate + ADP + H(+) [RHEA:16373]
Step 3 of 5: phosphopantothenoylcysteine decarboxylase (EC 4.1.1.36); phosphopantothenate--cysteine ligase (CTP) (EC 6.3.2.5). Genes: coaBC (EZ242_18910, A0A4Z0BC15)
  N-[(R)-4-phosphopantothenoyl]-L-cysteine + H(+) = (R)-4'-phosphopantetheine + CO2 [RHEA:16793]
  (R)-4'-phosphopantothenate + L-cysteine + CTP = N-[(R)-4-phosphopantothenoyl]-L-cysteine + CMP + diphosphate + H(+) [RHEA:19397]
Step 4 of 5: pantetheine-phosphate adenylyltransferase (EC 2.7.7.3). Genes: coaD (EZ242_06965, A0A4Z0BP85)
  (R)-4'-phosphopantetheine + ATP + H(+) = 3'-dephospho-CoA + diphosphate [RHEA:19801]
Step 5 of 5: dephospho-CoA kinase (EC 2.7.1.24). Genes: coaE (EZ242_09360, A0A4Z0BQJ9)
  3'-dephospho-CoA + ATP = ADP + CoA + H(+) [RHEA:18245]
